A KEGG organism pathway
Organism: Streptomyces angustmyceticus (Prokaryotes > Bacteria > Actinomycetota > Streptomyces)
Projected from a reference pathway through KEGG orthologs, so not all of it need apply to this organism.

Genes
- K7396_12345: ATP-dependent DNA helicase UvrD2 [K03657; EC 5.6.2.4]
- K7396_12365: UvrD-helicase domain-containing protein [K03657; EC 5.6.2.4]
- pcrA (K7396_14305): DNA helicase PcrA [K03657; EC 5.6.2.4]
- xseA (K7396_12885): exodeoxyribonuclease VII large subunit [K03601; EC 3.1.11.6]
- K7396_12890: exodeoxyribonuclease VII small subunit [K03602; EC 3.1.11.6]
- K7396_17620: single-stranded DNA-binding protein [K03111]
- K7396_23680: single-stranded DNA-binding protein [K03111]
- dnaE (K7396_26630): DNA polymerase III subunit alpha [K02337; EC 2.7.7.7]
- dnaN (K7396_17765): DNA polymerase III subunit beta [K02338; EC 2.7.7.7]
- dnaN (K7396_03025): DNA polymerase III subunit beta [K02338; EC 2.7.7.7]
- K7396_16620: DNA polymerase III subunit gamma and tau [K02343; EC 2.7.7.7]
- holA (K7396_24175): DNA polymerase III subunit delta [K02340; EC 2.7.7.7]
- K7396_16295: DNA polymerase III subunit delta' [K02341; EC 2.7.7.7]
- K7396_08370: 3'-5' exonuclease [K02342; EC 2.7.7.7]
- K7396_27635: DEDDh family exonuclease [K02342; EC 2.7.7.7]
- K7396_29395: 3'-5' exonuclease [K02342; EC 2.7.7.7]
- ligA (K7396_10900): NAD-dependent DNA ligase LigA [K01972; EC 6.5.1.2]

Name of this pathway: Mismatch repair - Streptomyces angustmyceticus
KEGG pathway sanu03430
Class: Genetic Information Processing > Replication and repair

DNA mismatch repair (MMR) is a highly conserved biological pathway that plays a key role in maintaining genomic stability. MMR corrects DNA mismatches generated during DNA replication, thereby preventing mutations from becoming permanent in dividing cells. MMR also suppresses homologous recombination and was recently shown to play a role in DNA damage signaling. Defects in MMR are associated with genome-wide instability, predisposition to certain types of cancer including HNPCC, resistance to certain chemotherapeutic agents, and abnormalities in meiosis and sterility in mammalian systems. The Escherichia coli MMR pathway has been extensively studied and is well characterized. In E. coli, the mismatch-activated MutS-MutL-ATP complex licenses MutH to incise the nearest unmethylated GATC sequence. UvrD and an exonuclease generate a gap. This gap is filled by pol III and DNA ligase. The GATC sites are then methylated by Dam. Several human MMR proteins have been identified based on their homology to E. coli MMR proteins. These include human homologs of MutS and MutL. Although E. coli MutS and MutL proteins are homodimers, human MutS and MutL homologs are heterodimers. The role of hemimethylated dGATC sites as a signal for strand discrimination is not conserved from E. coli to human. Human MMR is presumed to be nick-directed in vivo, and is thought to discriminate daughter and template strands using a strand-specific nick.
